# Coenzyme metabolism > pyridoxalphosphate biosynthesis > salvage biosynthetic pathway

Organism: Gossypium hirsutum
Source: MapMan bin assignment (PLAZA 5.0)

Coenzyme metabolism > pyridoxalphosphate biosynthesis > salvage biosynthetic pathway > pyridoxal kinase (SNO1/SOS4) (2):
- Gohir.A11G161800
- Gohir.D11G168100

Identifier: 7.7.2
Parent bin: Coenzyme metabolism > pyridoxalphosphate biosynthesis
Child terms with annotated genes: Coenzyme metabolism > pyridoxalphosphate biosynthesis > salvage biosynthetic pathway > pyridoxal kinase (SNO1/SOS4) (2)
